Streptomyces sp. KPB2

Carbohydrate-active enzymes of this genome, by CAZy family (locus or protein name [GenBank protein]).
Taxonomy ID: 2305221
Lineage: cellular organisms; Bacteria; Bacillati; Actinomycetota; Actinomycetes; Kitasatosporales; Streptomycetaceae; Streptomyces; unclassified Streptomyces
Glycoside Hydrolases (GH) in 160 proteins; GlycosylTransferases (GT) in 64 proteins; Polysaccharide Lyases (PL) in 9 proteins; Carbohydrate Esterases (CE) in 14 proteins; Auxiliary Activitys (AA) in 7 proteins; Carbohydrate-Binding Modules (CBM) in 76 proteins

GH1
  D1J63_32555 [AZM79161.1]
  D1J63_24865 [AZM77801.1]
  D1J63_23515 [AZM77575.1]
  D1J63_08650 [AZM75018.1]
  D1J63_34760 [AZM79550.1]
  D1J63_05290 [AZM74425.1]
GH2
  D1J63_03240 [AZM74089.1]
  D1J63_32545 [AZM79159.1]
  D1J63_02350 [AZM73923.1]
  D1J63_34555 [AZM79512.1]
  D1J63_06345 [AZM74615.1]
GH2+CBMnc+GH2
  D1J63_06065 [AZM74566.1]
GH3
  D1J63_05325 [AZM74430.1]
  D1J63_32820 [AZM79206.1]
  D1J63_07990 [AZM74900.1]
  D1J63_12195 [AZM75641.1]
  D1J63_23710 [AZM77607.1]
  D1J63_05360 [AZM74437.1]
  D1J63_00920 [AZM73662.1]
GH3+CBM6
  D1J63_09770 [AZM75217.1]
GH4
  D1J63_01230 [AZM73718.1]
  D1J63_24175 [AZM77682.1]
  D1J63_04955 [AZM79935.1]
GH5
  D1J63_00915 [AZM73661.1]
  D1J63_03180 [AZM74077.1]
GH5+CBM10+CBM10
  D1J63_06320 [AZM74610.1]
GH5+CBM2
  D1J63_01305 [AZM73732.1]
  D1J63_06325 [AZM74611.1]
GH6
  D1J63_23210 [AZM77522.1]
  D1J63_30550 [AZM80373.1]
GH9
  D1J63_34830 [AZM80438.1]
GH10
  D1J63_17245 [AZM76518.1]
GH10+CBM13
  D1J63_08565 [AZM75006.1]
GH10+CBM2
  D1J63_01865 [AZM73832.1]
GH11
  D1J63_36210 [AZM79791.1]
GH11+CBM2
  D1J63_26205 [AZM78032.1]
GH12
  D1J63_09735 [AZM75211.1]
GH12+CBM2
  D1J63_31860 [AZM79036.1]
GH13
  D1J63_26495 [AZM78084.1]
  D1J63_17820 [AZM76622.1]
  D1J63_27985 [AZM78348.1]
  D1J63_11230 [AZM75474.1]
  D1J63_04030 [AZM74211.1]
  D1J63_11235 (TreS) [AZM75475.1]
  D1J63_07640 (TreY) [AZM74839.1]
  D1J63_33245 [AZM79278.1]
  D1J63_33855 (TreS) [AZM79386.1]
GH13+CBM20
  D1J63_03985 [AZM74204.1]
  D1J63_33255 [AZM79280.1]
GH13+CBM41+CBM41
  D1J63_33260 [AZM80416.1]
GH13+CBM41+CBM41+CBM48+GH13
  D1J63_33265 (PulA) [AZM79281.1]
  D1J63_26500 (PulA) [AZM78085.1]
GH15
  D1J63_00500 [AZM73589.1]
  D1J63_32220 [AZM79097.1]
  D1J63_28865 [AZM80347.1]
  D1J63_28580 [AZM78456.1]
GH16
  D1J63_34795 [AZM79557.1]
GH16+CBM13
  D1J63_02475 [AZM73948.1]
GH16+CBM6
  D1J63_04980 [AZM74378.1]
GH18
  D1J63_30660 [AZM78816.1]
  D1J63_15615 [AZM76246.1]
  D1J63_35010 [AZM79596.1]
GH18+CBM5
  D1J63_30585 [AZM78802.1]
  D1J63_08085 [AZM74917.1]
GH20
  D1J63_23580 [AZM77584.1]
  D1J63_13930 [AZM80080.1]
  D1J63_22720 [AZM77439.1]
GH23
  D1J63_19620 [AZM76914.1]
GH25
  D1J63_11955 [AZM75600.1]
  D1J63_11120 [AZM75455.1]
  D1J63_01440 [AZM73756.1]
GH27+CBM51
  D1J63_32785 [AZM79201.1]
GH30+CBM13
  D1J63_34180 [AZM79440.1]
GH31
  D1J63_32575 [AZM79164.1]
  D1J63_30830 [AZM78850.1]
GH32
  D1J63_35260 [AZM79639.1]
  D1J63_35280 [AZM79643.1]
GH33
  D1J63_32895 [AZM79219.1]
GH35
  D1J63_35195 [AZM79627.1]
  D1J63_25330 [AZM77877.1]
GH38
  D1J63_03175 [AZM74076.1]
GH39
  D1J63_08145 [AZM74929.1]
GH42
  D1J63_09745 [AZM75213.1]
  D1J63_34185 [AZM79441.1]
GH43
  D1J63_07245 [AZM74766.1]
  D1J63_34685 [AZM79536.1]
  D1J63_25345 [AZM77880.1]
GH43+CBM91
  D1J63_36195 [AZM79789.1]
  D1J63_28300 [AZM78406.1]
GH43+GH43
  D1J63_28330 [AZM78412.1]
GH46
  D1J63_01880 [AZM73834.1]
  D1J63_27540 [AZM78268.1]
GH51
  D1J63_29835 [AZM78676.1]
  D1J63_25285 [AZM77871.1]
GH55
  D1J63_05340 [AZM74433.1]
GH59
  D1J63_02850 [AZM74018.1]
GH64
  D1J63_34765 [AZM79551.1]
  D1J63_34800 [AZM79558.1]
  D1J63_02085 [AZM73873.1]
GH65
  D1J63_01570 [AZM73780.1]
  D1J63_02110 [AZM73878.1]
GH67
  D1J63_08135 [AZM74927.1]
GH74+CBM2
  D1J63_05620 [AZM74486.1]
GH75
  D1J63_33060 [AZM79250.1]
GH77
  D1J63_24235 (MalQ) [AZM77692.1]
  D1J63_33165 (MalQ) [AZM79265.1]
GH78
  D1J63_35305 [AZM79648.1]
GH89
  D1J63_34780 [AZM79554.1]
GH92
  D1J63_08125 [AZM74925.1]
  D1J63_03235 [AZM74088.1]
GH92+CBM6+CBM6+CBM6
  D1J63_06145 [AZM74580.1]
GH93+CBM13
  D1J63_32550 [AZM79160.1]
GH95
  D1J63_09740 [AZM75212.1]
GH101+CBM32
  D1J63_35200 [AZM79628.1]
GH109
  D1J63_01180 [AZM73709.1]
GH114
  D1J63_26745 [AZM78129.1]
  D1J63_01205 [AZM73713.1]
GH146
  D1J63_35295 [AZM79646.1]
GH146+CBMnc
  D1J63_00490 [AZM73587.1]
GH154
  D1J63_01815 [AZM73825.1]
GH158+CBM32
  D1J63_05330 [AZM74431.1]
GH171
  D1J63_29280 [AZM78577.1]
GH172
  D1J63_02780 [AZM74006.1]
GH178
  D1J63_25925 [AZM77980.1]
GH184
  D1J63_12710 [AZM75734.1]
GHnc
  D1J63_35290 [AZM79645.1]
  D1J63_27665 [AZM78290.1]
  D1J63_12510 [AZM75699.1]
  D1J63_25435 [AZM77898.1]
  D1J63_25875 [AZM77971.1]
  D1J63_23925 [AZM77644.1]
  D1J63_15470 [AZM76217.1]
  D1J63_13135 [AZM75810.1]
  D1J63_14140 [AZM75985.1]
  D1J63_34390 [AZM79481.1]
  D1J63_28705 [AZM78479.1]
  D1J63_01195 [AZM73711.1]
GHnc+CBM50
  D1J63_03265 [AZM74093.1]
  D1J63_21945 [AZM77311.1]
GT1
  D1J63_00260 [AZM73555.1]
  D1J63_07595 (MgT) [AZM79987.1]
GT2
  D1J63_22190 [AZM77355.1]
  D1J63_07015 [AZM74727.1]
  D1J63_22540 [AZM77410.1]
  D1J63_18940 [AZM76817.1]
  D1J63_23220 [AZM77524.1]
  D1J63_00745 [AZM73631.1]
  D1J63_18290 [AZM76704.1]
  D1J63_06975 [AZM74721.1]
  D1J63_30690 [AZM78822.1]
  D1J63_13850 [AZM75934.1]
  D1J63_24550 [AZM77746.1]
  D1J63_22530 [AZM77408.1]
  D1J63_06970 [AZM74720.1]
  D1J63_17670 [AZM76597.1]
  D1J63_00655 [AZM73616.1]
  D1J63_24545 [AZM77745.1]
  D1J63_22470 [AZM77397.1]
  D1J63_22535 [AZM77409.1]
  D1J63_32760 [AZM79196.1]
  D1J63_13835 [AZM75931.1]
GT4
  D1J63_05050 [AZM79938.1]
  D1J63_28850 [AZM78502.1]
  D1J63_26985 [AZM78168.1]
  D1J63_08035 [AZM74909.1]
  D1J63_06995 [AZM74724.1]
  D1J63_09790 [AZM75221.1]
  D1J63_00580 [AZM79862.1]
  D1J63_19955 (MshA) [AZM76972.1]
  D1J63_08030 [AZM74908.1]
  D1J63_23940 [AZM77647.1]
  D1J63_24540 [AZM80282.1]
  D1J63_25915 [AZM77978.1]
  D1J63_12525 [AZM75702.1]
  D1J63_03250 (GlgA) [AZM74091.1]
  D1J63_00620 [AZM73610.1]
  D1J63_30170 [AZM78731.1]
GT20
  D1J63_20400 [AZM77049.1]
GT28
  D1J63_27230 (MurG) [AZM78212.1]
  D1J63_32240 [AZM80398.1]
GT35
  D1J63_11225 [AZM75473.1]
GT39
  D1J63_21675 [AZM77263.1]
GT51
  D1J63_22960 [AZM80251.1]
  D1J63_18480 [AZM76736.1]
  D1J63_13085 [AZM80067.1]
  D1J63_16960 [AZM76470.1]
GT81
  D1J63_20410 [AZM77051.1]
GT87
  D1J63_25810 [AZM77960.1]
GT119
  D1J63_27225 (FtsW) [AZM78211.1]
  D1J63_24495 (RodA) [AZM77737.1]
  D1J63_18180 [AZM76684.1]
  D1J63_11885 [AZM80048.1]
GT121
  D1J63_23955 [AZM77648.1]
GTnc
  D1J63_22265 [AZM77367.1]
  D1J63_07000 [AZM74725.1]
  D1J63_28995 [AZM78526.1]
  D1J63_04565 [AZM79929.1]
  D1J63_33185 [AZM80414.1]
  D1J63_22475 [AZM77398.1]
  D1J63_06485 [AZM79966.1]
  D1J63_35110 [AZM79614.1]
PL1
  D1J63_23300 [AZM77538.1]
  D1J63_28315 [AZM78409.1]
PL3
  D1J63_32320 [AZM79116.1]
PL8
  D1J63_10405 [AZM80021.1]
PL9
  D1J63_36390 [AZM79815.1]
PL11
  D1J63_05630 [AZM74488.1]
PL12
  D1J63_00605 [AZM73607.1]
PL26
  D1J63_30110 [AZM78720.1]
PL33
  D1J63_06550 [AZM74642.1]
CE4
  D1J63_03115 [AZM74065.1]
  D1J63_17520 [AZM80144.1]
  D1J63_07030 [AZM79976.1]
CE4+CBM2
  D1J63_26210 [AZM78033.1]
CE4+GT2
  D1J63_22630 [AZM77423.1]
  D1J63_15605 [AZM76244.1]
CE7
  D1J63_08165 [AZM74933.1]
  D1J63_32890 [AZM79218.1]
  D1J63_32995 [AZM79238.1]
CE8
  D1J63_28320 [AZM78410.1]
CE9
  D1J63_20370 (NagA) [AZM77043.1]
CE12
  D1J63_28310 [AZM78408.1]
CE14
  D1J63_13375 (McA) [AZM75855.1]
  D1J63_12750 (MshB) [AZM75742.1]
AA10
  D1J63_00980 [AZM73671.1]
  D1J63_23240 [AZM77527.1]
  D1J63_29080 [AZM78540.1]
  D1J63_01710 [AZM73806.1]
AA10+CBM2
  D1J63_31855 [AZM79035.1]
AA10+CBM5
  D1J63_33355 [AZM79295.1]
  D1J63_06245 [AZM74600.1]
CBM2
  D1J63_09210 [AZM75124.1]
CBM2+GH18
  D1J63_23510 [AZM77574.1]
  D1J63_08485 [AZM74992.1]
  D1J63_11550 [AZM75530.1]
CBM2+GH48
  D1J63_05615 [AZM74485.1]
CBM2+GH5
  D1J63_35115 [AZM79615.1]
CBM2+GH6
  D1J63_05605 [AZM74483.1]
CBM4+GH9
  D1J63_02345 [AZM73922.1]
CBM6
  D1J63_05480 [AZM74458.1]
CBM12
  D1J63_02670 [AZM73985.1]
  D1J63_31675 [AZM79001.1]
  D1J63_18155 [AZM76680.1]
  D1J63_14885 [AZM76117.1]
CBM12+GH19
  D1J63_33505 [AZM79320.1]
CBM13
  D1J63_06070 [AZM74567.1]
  D1J63_25570 [AZM77920.1]
CBM13+GH62
  D1J63_08560 [AZM75005.1]
CBM16+GH18
  D1J63_13240 [AZM75830.1]
  D1J63_09830 [AZM75227.1]
CBM25+CBM25+GH13
  D1J63_03990 [AZM79918.1]
CBM32
  D1J63_08640 [AZM75016.1]
CBM32+CBM32+CBM32+GH87
  D1J63_04005 [AZM74206.1]
CBM32+CBM32+GH16
  D1J63_05285 [AZM74424.1]
CBM32+CBM32+GH55
  D1J63_01255 [AZM73723.1]
CBM32+CBM32+GH87
  D1J63_32850 [AZM79212.1]
CBM35
  D1J63_20355 [AZM77042.1]
  D1J63_01070 [AZM73688.1]
CBM48+GH13
  D1J63_11165 (GlgX) [AZM75463.1]
  D1J63_07635 (GlgX) [AZM74838.1]
  D1J63_33845 (GlgB) [AZM79384.1]
  D1J63_07685 (TreZ) [AZM74848.1]
  D1J63_33875 (GlgX) [AZM79389.1]
CBM50
  D1J63_21940 [AZM77310.1]
  D1J63_20165 [AZM77008.1]
  D1J63_04480 [AZM74287.1]
CBMnc
  D1J63_15740 [AZM76269.1]
  D1J63_15765 [AZM76272.1]
  D1J63_20215 [AZM77017.1]
  D1J63_02340 [AZM73921.1]
  D1J63_20210 [AZM77016.1]